A KEGG organism pathway
Organism: Pseudomonas monsensis (Prokaryotes > Bacteria > other Gammaproteobacteria > Pseudomonas)
Derived from the reference map by orthology, which does not show that the pathway is active here.

Reactions
- 3-Oxo-OPC8-CoA => OPC6-CoA. OPC6-CoA + Acetyl-CoA <=> CoA + 3-Oxo-OPC8-CoA (R07891, EC 2.3.1.16). Catalysed by acetyl-CoA acyltransferase: fadA (HV782_019830), HV782_020910.
- 3-Oxo-OPC6-CoA => OPC4-CoA. OPC4-CoA + Acetyl-CoA <=> CoA + 3-Oxo-OPC6-CoA (R07895, EC 2.3.1.16). Catalysed by acetyl-CoA acyltransferase: fadA, HV782_020910.
- 3-Oxo-OPC4-CoA => (+)-7-Isojasmonic acid CoA. (+)-7-Isojasmonic acid CoA + Acetyl-CoA <=> CoA + 3-Oxo-OPC4-CoA (R07899, EC 2.3.1.16). Catalysed by acetyl-CoA acyltransferase: fadA, HV782_020910.

The pathway described above: alpha-Linolenic acid metabolism - Pseudomonas monsensis
KEGG pathway pmoe00592
Class: Metabolism > Lipid metabolism
